Organism: Hymenobacter fodinae. Proteins placed by automatic annotation (unreviewed entries).

Sub-pathway: L-asparagine from L-aspartate (ammonia route)
Step 1 of 1: aspartate--ammonia ligase (EC 6.3.1.1). Genes: asnA (EU556_16045, A0A4Z0P6S2)
  L-aspartate + NH4(+) + ATP = L-asparagine + AMP + diphosphate + H(+) [RHEA:11372]

Pathway: L-asparagine biosynthesis (amino-acid biosynthesis) in Hymenobacter fodinae.
